A KEGG organism pathway
Organism: Lingula anatina (Eukaryotes > Animals > other Protostomes > Brachiopoda)
The steps and any description are KEGG's general ones. This genome's genes are matched to them by orthology.

## Interactions and regulation (reference wiring, genes placed by orthology)
Key: -> activation, -| inhibition, => induced expression, =| repressed expression, --- binding, -+- dissociation, ..> indirect effect, -/- lost interaction, ... state change.
106151310 [CTNNB1]/106153364 [CTNNB1] is linked to LOC106170597 (relation type not given)
106177307 [CBL] ubiquitinates LOC106151934 group (LOC106151934, LOC106155548, LOC106160204, 106160970 [MET], LOC106175580)
106155308 [SRC] -> 106170229 [CTTN]; 106150460 [PTK2]
106170229 [CTTN] -> 106179519 [DNM1_3]
106166147 [ITGB1] -> 106165827 [ILK]
106165827 [ILK] phosphorylates 106154931 [PXN]
106154931 [PXN] -> 106155868 [ACTB_G1] group (106155868 [ACTB_G1], 106159426 [ACTB_G1], 106161464 [ACTB_G1], 106164072 [ACTB_G1], 106167998 [ACTB_G1], 106171767 [ACTB_G1], 106173866 [ACTB_G1])
106156763 [PIK3R1_2_3] group (106156763 [PIK3R1_2_3], 106170736 [PIK3R1_2_3], 106159657 [PIK3CA_B_D], 106159659 [PIK3CA_B_D], 106161512 [PIK3CA_B_D], 106161530 [PIK3CA_B_D]) -> 106167593 [CDC42] group (106167593 [CDC42], 106167608 [CDC42], 106167609 [CDC42], 106174409 [CDC42])
106167593 [CDC42] group -> 106169792 [WASL]
106169792 [WASL] -> 106153816 [ACTR2] group (106153816 [ACTR2], 106161321 [ACTR3], 106158245 [ARPC5], 106175208 [ARPC4], 106175209 [ARPC4], 106174888 [ARPC3], LOC106165378, 106157281 [ARPC2], 106158311 [ARPC2])
106153816 [ACTR2] group -> 106155868 [ACTB_G1] group
LOC106154936 -> 106150441 [DOCK1]
106150441 [DOCK1] -> 106177976 [RAC1]/106178763 [RAC1]
106177976 [RAC1]/106178763 [RAC1] -> 106174069 [WASF2]
106174069 [WASF2] -> 106153816 [ACTR2] group
106176976 [ELMO1] -> 106150441 [DOCK1]
106157259 [RHOA]/106157263 [RHOA]/106158590 [RHOA] -> 106155868 [ACTB_G1] group
106162396 [VCL]/106174129 [VCL] -> 106155868 [ACTB_G1] group

## Genes
106151310: catenin beta-like [K02105]
106153364: catenin beta isoform X1 [K02105]
LOC106170597 (106170597): catenin alpha-2 isoform X1 [K05691]
LOC106151934 (106151934): hepatocyte growth factor receptor-like [K05099; EC 2.7.10.1]
LOC106155548 (106155548): plexin A3-like [K05099; EC 2.7.10.1]
LOC106160204 (106160204): hepatocyte growth factor receptor [K05099; EC 2.7.10.1]
106160970: hepatocyte growth factor receptor [K05099; EC 2.7.10.1]
LOC106175580 (106175580): hepatocyte growth factor receptor [K05099; EC 2.7.10.1]
106156763: phosphatidylinositol 3-kinase regulatory subunit alpha-like isoform X1 [K02649]
106170736: phosphatidylinositol 3-kinase regulatory subunit gamma [K02649]
106159657: phosphatidylinositol 4,5-bisphosphate 3-kinase catalytic subunit alpha isoform-like [K00922; EC 2.7.1.153]
106159659: phosphatidylinositol 4,5-bisphosphate 3-kinase catalytic subunit alpha isoform [K00922; EC 2.7.1.153]
106161512: phosphatidylinositol 4,5-bisphosphate 3-kinase catalytic subunit beta isoform-like [K00922; EC 2.7.1.153]
106161530: phosphatidylinositol 4,5-bisphosphate 3-kinase catalytic subunit beta isoform-like [K00922; EC 2.7.1.153]
LOC106154936 (106154936): adapter molecule Crk [K04438]
106150441: LOW QUALITY PROTEIN: dedicator of cytokinesis protein 1-like [K13708]
106167593: cdc42 homolog [K04393]
106167608: cdc42 homolog [K04393]
106167609: cdc42 homolog [K04393]
106174409: cdc42 homolog [K04393]
106177976: ras-related C3 botulinum toxin substrate 2 isoform X1 [K04392]
106178763: ras-related C3 botulinum toxin substrate 1 [K04392]
106169792: neural Wiskott-Aldrich syndrome protein [K23612]
106174069: wiskott-Aldrich syndrome protein family member 2 isoform X1 [K05748]
106153816: actin-related protein 2 [K17260]
106161321: actin-related protein 3 [K18584]
LOC106165378 (106165378): actin-related protein 2/3 complex subunit 1A-like [K05757]
106157281: actin-related protein 2/3 complex subunit 2-like isoform X1 [K05758]
106158311: actin-related protein 2/3 complex subunit 2 isoform X1 [K05758]
106174888: actin-related protein 2/3 complex subunit 3 [K05756]
106175208: actin-related protein 2/3 complex subunit 4 [K05755]
106175209: actin-related protein 2/3 complex subunit 4 [K05755]
106158245: actin-related protein 2/3 complex subunit 5-like isoform X1 [K05754]
106155868: actin, adductor muscle [K05692]
106159426: actin, adductor muscle [K05692]
106161464: actin, cytoplasmic 2 [K05692]
106164072: actin, adductor muscle-like [K05692]
106167998: actin, cytoplasmic isoform X1 [K05692]
106171767: actin-1 [K05692]
106173866: actin, cytoplasmic 2 [K05692]
106178067: septin-2 isoform X1 [K16942]
106158824: septin-11 isoform X1 [K16939]
106177307: E3 ubiquitin-protein ligase CBL-B [K04707; EC 2.3.2.27]
106154724: SHC-transforming protein 1-like [K06279]
106179519: dynamin-1 isoform X1 [K01528; EC 3.6.5.5]
106169452: clathrin light chain A-like [K04644]
106179046: clathrin light chain B isoform X1 [K04644]
106156587: clathrin heavy chain 1 isoform X1 [K04646]
106157773: caveolin-1-like isoform X1 [K06278]
106163983: caveolin-1 isoform X1 [K06278]
LOC106160813 (106160813): caveolin-3-like [K12959]
LOC106163982 (106163982): caveolin-1-like [K12959]
LOC106168477 (106168477): caveolin-3 [K12959]
106170229: src substrate cortactin isoform X1 [K06106]
106155308: tyrosine-protein kinase Fer isoform X2 [K05704; EC 2.7.10.2]
106150460: focal adhesion kinase 1 isoform X2 [K05725; EC 2.7.10.2]
106154931: leupaxin isoform X1 [K05760]
106166147: integrin beta-PS [K05719]
106165827: integrin-linked protein kinase isoform X1 [K06272; EC 2.7.11.1]
106156441: mitotic spindle assembly checkpoint protein MAD2B-like [K13728]
106171594: mitotic spindle assembly checkpoint protein MAD2B [K13728]
106176976: engulfment and cell motility protein 1 [K12366]
106157259: ras-like GTP-binding protein Rho1 [K04513]
106157263: ras-like GTP-binding protein RHO isoform X1 [K04513]
106158590: ras-like GTP-binding protein Rho1 [K04513]
106162396: vinculin [K05700]
106174129: vinculin-like [K05700]

The pathway described above: Bacterial invasion of epithelial cells - Lingula anatina
KEGG pathway lak05100
Class: Human Diseases > Infectious disease: bacterial
